Organism: Aspergillus sclerotioniger CBS 115572. Proteins placed by automatic annotation (unreviewed entries).

Member: pyridoxal 5'-phosphate synthase (glutamine hydrolyzing) (EC 4.3.3.6). Genes: BO94DRAFT_533566 (A0A317X356)
  aldehydo-D-ribose 5-phosphate + D-glyceraldehyde 3-phosphate + L-glutamine = pyridoxal 5'-phosphate + L-glutamate + phosphate + 3 H2O + H(+) [RHEA:31507]

Pathway: pyridoxal 5'-phosphate biosynthesis (cofactor biosynthesis) in Aspergillus sclerotioniger CBS 115572.
